A KEGG organism pathway
Organism: Kaistella antarctica (Prokaryotes > Bacteria > Bacteroidota > Kaistella)
Derived from the reference map by orthology, which does not show that the pathway is active here.
Only part of this genome's gene assignments is listed here.

Reaction sequence 1:
1. beta-D-Glucose 6-phosphate => D-Glucono-1,5-lactone 6-phosphate. beta-D-Glucose 6-phosphate + NADP+ <=> D-Glucono-1,5-lactone 6-phosphate + NADPH + H+ (R02736, EC 1.1.1.363, 1.1.1.49). Catalysed by glucose-6-phosphate 1-dehydrogenase: zwf (NCTC13489_00670). Alternatively: beta-D-Glucose 6-phosphate + NAD+ <=> D-Glucono-1,5-lactone 6-phosphate + NADH + H+ (R10907, EC 1.1.1.363). Catalysed by glucose-6-phosphate 1-dehydrogenase: zwf.
2. D-Glucono-1,5-lactone 6-phosphate => 6-Phospho-D-gluconate. D-Glucono-1,5-lactone 6-phosphate + H2O <=> 6-Phospho-D-gluconate (R02035, EC 3.1.1.31). Catalysed by 6-phosphogluconolactonase: pgl (NCTC13489_00671).
3. 6-Phospho-D-gluconate => D-Ribulose 5-phosphate. 6-Phospho-D-gluconate + NADP+ <=> D-Ribulose 5-phosphate + CO2 + NADPH + H+ (R01528, EC 1.1.1.44). Catalysed by 6-phosphogluconate dehydrogenase: yqjI (NCTC13489_00669). Alternatively: 6-Phospho-D-gluconate + NAD+ <=> D-Ribulose 5-phosphate + CO2 + NADH + H+ (R10221, EC 1.1.1.343). Catalysed by 6-phosphogluconate dehydrogenase: yqjI.

Reaction sequence 2 (genes listed for only part of it):
1. D-Fructose 6-phosphate + D-Glyceraldehyde 3-phosphate <=> D-Erythrose 4-phosphate + D-Xylulose 5-phosphate. Reaction R01067.
2. D-Erythrose 4-phosphate + D-Fructose 6-phosphate <=> Sedoheptulose 7-phosphate + D-Glyceraldehyde 3-phosphate. Sedoheptulose 7-phosphate + D-Glyceraldehyde 3-phosphate <=> D-Erythrose 4-phosphate + D-Fructose 6-phosphate (R08575, EC 2.2.1.2). Catalysed by transaldolase: tal_1 (NCTC13489_00668), tal_2 (NCTC13489_01033).
3. Sedoheptulose 7-phosphate + D-Glyceraldehyde 3-phosphate <=> D-Ribose 5-phosphate + D-Xylulose 5-phosphate. Reaction R01641.
4. D-Xylulose 5-phosphate <=> D-Ribulose 5-phosphate. D-Ribulose 5-phosphate <=> D-Xylulose 5-phosphate (R01529, EC 5.1.3.1). Catalysed by ribulose-phosphate 3-epimerase: rpe (NCTC13489_00792).
5. D-Ribulose 5-phosphate <=> D-Ribose 5-phosphate. D-Ribose 5-phosphate <=> D-Ribulose 5-phosphate (R01056, EC 5.3.1.6). Catalysed by ribose 5-phosphate isomerase B: rpiB_1 (NCTC13489_00667), rpiB_2 (NCTC13489_02167).

Reaction sequence 3 (genes listed for only part of it):
1. beta-D-Glucose 6-phosphate => D-Glucono-1,5-lactone 6-phosphate. Reaction R02736 (zwf), as in step 1 of reaction sequence 1. Alternatively: Reaction R10907 (zwf), as in step 1 of reaction sequence 1.
2. D-Glucono-1,5-lactone 6-phosphate => 6-Phospho-D-gluconate. Reaction R02035 (pgl), as in step 2 of reaction sequence 1.
3. 6-Phospho-D-gluconate => D-Ribulose 5-phosphate. Reaction R01528 (yqjI), as in step 3 of reaction sequence 1. Alternatively: Reaction R10221 (yqjI), as in step 3 of reaction sequence 1.
4. D-Ribulose 5-phosphate <=> D-Xylulose 5-phosphate. Reaction R01529 (rpe), as in step 4 of reaction sequence 2.
5. From the product of step 3: D-Ribulose 5-phosphate <=> D-Ribose 5-phosphate. Reaction R01056 (rpiB_1, rpiB_2), as in step 5 of reaction sequence 2.
6. D-Ribose 5-phosphate + D-Xylulose 5-phosphate <=> Sedoheptulose 7-phosphate + D-Glyceraldehyde 3-phosphate. Reaction R01641.
7. Sedoheptulose 7-phosphate + D-Glyceraldehyde 3-phosphate <=> D-Erythrose 4-phosphate + D-Fructose 6-phosphate. Reaction R08575 (tal_1, tal_2), as in step 2 of reaction sequence 2.
8. D-Erythrose 4-phosphate + D-Xylulose 5-phosphate <=> D-Fructose 6-phosphate + D-Glyceraldehyde 3-phosphate. Reaction R01067.
9. D-Fructose 6-phosphate <=> alpha-D-Glucose 6-phosphate. alpha-D-Glucose 6-phosphate <=> D-Fructose 6-phosphate (R13199, EC 5.3.1.9). Catalysed by glucose-6-phosphate isomerase: pgi (NCTC13489_02348).
10. alpha-D-Glucose 6-phosphate <=> beta-D-Glucose 6-phosphate (R02739, EC 5.3.1.9). Catalysed by glucose-6-phosphate isomerase: pgi.

Reaction sequence 4 (genes listed for only part of it):
1. D-Ribulose 5-phosphate + Formaldehyde <=> D-arabino-Hex-3-ulose 6-phosphate. Reaction R05338.
2. D-arabino-Hex-3-ulose 6-phosphate <=> D-Fructose 6-phosphate. Reaction R05339.
3. D-Fructose 6-phosphate => D-Fructose 1,6-bisphosphate. ATP + D-Fructose 6-phosphate <=> ADP + D-Fructose 1,6-bisphosphate (R00756, EC 2.7.1.11). Catalysed by 6-phosphofructokinase 1: pfkA (NCTC13489_01182).
4. D-Fructose 1,6-bisphosphate <=> D-Glyceraldehyde 3-phosphate. D-Fructose 1,6-bisphosphate <=> Glycerone phosphate + D-Glyceraldehyde 3-phosphate (R01068, EC 4.1.2.13). Catalysed by fructose-bisphosphate aldolase, class II: fbaA (NCTC13489_02264).

Further reactions:
* D-Ribose 5-phosphate <=> 5-Phospho-alpha-D-ribose 1-diphosphate. ATP + D-Ribose 5-phosphate <=> AMP + 5-Phospho-alpha-D-ribose 1-diphosphate (R01049, EC 2.7.6.1). Catalysed by ribose-phosphate pyrophosphokinase: prs (NCTC13489_02131).
* D-Fructose 1,6-bisphosphate => D-Fructose 6-phosphate. D-Fructose 1,6-bisphosphate + H2O <=> D-Fructose 6-phosphate + Orthophosphate (R00762, EC 3.1.3.11). Catalysed by fructose-1,6-bisphosphatase I: fbp (NCTC13489_02791).
* alpha-D-Glucose 6-phosphate <=> beta-D-Fructose 6-phosphate (R02740, EC 5.3.1.9). Catalysed by glucose-6-phosphate isomerase: pgi.
* D-Ribose <=> D-Ribose 5-phosphate. ATP + D-Ribose <=> ADP + D-Ribose 5-phosphate (R01051, EC 2.7.1.15). Catalysed by ribokinase: rbsK (NCTC13489_01738).
* alpha-D-Ribose 1-phosphate <=> D-Ribose 5-phosphate (R01057, EC 5.4.2.2). Catalysed by phosphoglucomutase: pgcA (NCTC13489_00840).
* beta-D-Glucose <=> D-Glucono-1,5-lactone. beta-D-Glucose + NAD+ <=> D-Glucono-1,5-lactone + NADH + H+ (R01520, EC 1.1.1.47). Catalysed by glucose 1-dehydrogenase: NCTC13489_01043.
* beta-D-Glucose <=> D-Glucono-1,5-lactone. beta-D-Glucose + NADP+ <=> D-Glucono-1,5-lactone + NADPH + H+ (R01521, EC 1.1.1.47). Catalysed by glucose 1-dehydrogenase: NCTC13489_01043.
* 2-Deoxy-D-ribose 5-phosphate <=> D-Glyceraldehyde 3-phosphate. 2-Deoxy-D-ribose 5-phosphate <=> D-Glyceraldehyde 3-phosphate + Acetaldehyde (R01066, EC 4.1.2.4). Catalysed by deoxyribose-phosphate aldolase: deoC (NCTC13489_02864).
* Deoxyribose <=> 2-Deoxy-D-ribose 5-phosphate. 2-Deoxy-D-ribose 5-phosphate + ADP <=> Deoxyribose + ATP (R02750, EC 2.7.1.15). Catalysed by ribokinase: rbsK.

Name of this pathway: Pentose phosphate pathway - Kaistella antarctica
KEGG pathway cant00030
Class: Metabolism > Carbohydrate metabolism

Modules complete in this genome:
* PRPP biosynthesis, ribose-5P => PRPP (M00005)
* Pentose phosphate pathway, oxidative phase, glucose-6P => ribulose-5P (M00006)
* Pentose phosphate pathway, non-oxidative phase, fructose-6P => ribose-5P (M00007)
